Organism: Candidatus Nitrospira nitrosa. Proteins placed by automatic annotation (unreviewed entries).

Sub-pathway: L-threonine from L-aspartate
Step 1 of 5: aspartate kinase (EC 2.7.2.4). Genes: lysC (COMA1_11180, A0A0S4L9M3)
  L-aspartate + ATP = 4-phospho-L-aspartate + ADP [RHEA:23776]
Step 2 of 5: aspartate-semialdehyde dehydrogenase (EC 1.2.1.11). Genes: asd (COMA1_10125, A0A0S4L2P0)
  L-aspartate 4-semialdehyde + phosphate + NADP(+) = 4-phospho-L-aspartate + NADPH + H(+) [RHEA:24284]
Step 3 of 5: homoserine dehydrogenase (EC 1.1.1.3). Genes: hom (COMA1_11177, A0A0S4L7G9)
  L-homoserine + NADP(+) = L-aspartate 4-semialdehyde + NADPH + H(+) [RHEA:15761]
Step 5 of 5: threonine synthase (EC 4.2.3.1). Genes: thrC (COMA1_11178, A0A0S4LC42)
  O-phospho-L-homoserine + H2O = L-threonine + phosphate [RHEA:10840]

Pathway: L-threonine biosynthesis (amino-acid biosynthesis) in Candidatus Nitrospira nitrosa.
